Nicotinate and nicotinamide metabolism - Streptomyces moderatus
KEGG pathway smod00760
Organism: Streptomyces moderatus (Prokaryotes > Bacteria > Actinomycetota > Streptomyces)
The steps and any description are KEGG's general ones. This genome's genes are matched to them by orthology.
Only part of this genome's gene assignments is listed here.
Class: Metabolism > Metabolism of cofactors and vitamins

## NAD biosynthesis, aspartate => quinolinate => NAD (module M00115, partly present)
Step 1: L-Aspartate => Iminoaspartate. Reaction R00481 or R07410 or R07407.
Step 2: Iminoaspartate => Quinolinate. Quinolinate + 2 H2O + Orthophosphate <=> Iminoaspartate + Glycerone phosphate (R04292, EC 2.5.1.72). Catalysed by quinolinate synthase: nadA (POD33_02525).
Step 3: Quinolinate => Nicotinate D-ribonucleotide. Nicotinate D-ribonucleotide + Diphosphate + CO2 <=> Quinolinate + 5-Phospho-alpha-D-ribose 1-diphosphate (R03348, EC 2.4.2.19). Catalysed by nicotinate-nucleotide pyrophosphorylase (carboxylating): nadC (POD33_08205).
Step 4: Nicotinate D-ribonucleotide <=> Deamino-NAD+. ATP + Nicotinate D-ribonucleotide <=> Diphosphate + Deamino-NAD+ (R03005, EC 2.7.7.18). Catalysed by nicotinate-nucleotide adenylyltransferase: nadD (POD33_05185).
Step 5: Deamino-NAD+ => NAD+. Reaction R00189 or R00257.

## Further reactions
  Nicotinate D-ribonucleotide <=> Nicotinate. Nicotinate D-ribonucleotide + Diphosphate + ADP + Orthophosphate <=> Nicotinate + 5-Phospho-alpha-D-ribose 1-diphosphate + ATP + H2O + H+ (R01724, EC 6.3.4.21). Catalysed by nicotinate phosphoribosyltransferase: POD33_35510.
  Deamino-NAD+ => Nicotinate D-ribonucleotide. Deamino-NAD+ + H2O <=> AMP + Nicotinate D-ribonucleotide (R03004, EC 3.6.1.22). Catalysed by NAD+ diphosphatase: nudC (POD33_19205).
  NAD+ => Nicotinamide D-ribonucleotide. NAD+ + H2O <=> AMP + Nicotinamide D-ribonucleotide (R00103, EC 3.6.1.22). Catalysed by NAD+ diphosphatase: nudC.
  Nicotinamide D-ribonucleotide <=> NAD+. ATP + Nicotinamide D-ribonucleotide <=> Diphosphate + NAD+ (R00137, EC 2.7.7.18). Catalysed by nicotinate-nucleotide adenylyltransferase: nadD.
